EMBL GEMs Taylorella equigenitalis ATCC 35865: Tyrosine, Tryptophan, and Phenylalanine Metabolism
Organism: Taylorella equigenitalis ATCC 35865
7 reactions and 3 genes.
The model file names no subsystems; reactions are grouped by the subsystem or pathway that their identifiers have in BiGG, VMH, KEGG or MetaCyc, so a group may be only a fragment of its pathway.

- Chorismate -> Prephenate in the cytosol. Chorismate mutase (EC 5.4.99.5), encoded by pheA.
- NAD+ + Prephenate -> 3-(4-Hydroxyphenyl)pyruvate + CO2 + NADH in the cytosol. Prephenate dehydrogenase (EC 1.3.1.12), encoded by EL142_RS02650.
- 2-Oxoglutarate + L-Tyrosine <-> 3-(4-Hydroxyphenyl)pyruvate + L-Glutamate in the cytosol. Tyrosine transaminase (EC 2.6.1.1, 2.6.1.5, 2.6.1.57), encoded by EL142_RS04145.
- 2-Oxoglutarate + L-Phenylalanine <-> L-Glutamate + Phenylpyruvate in the cytosol. Phenylalanine transaminase (EC 2.6.1.9), encoded by EL142_RS04145.
- H+ + Prephenate -> CO2 + H2O + Phenylpyruvate in the cytosol. Prephenate dehydratase (EC 4.2.1.91), encoded by pheA.
- H+ + Indolepyruvate <-> CO2 + Indole 3 acetaldehyde in the cytosol. Indole 3 pyruvate decarboxylase (EC 4.1.1.74), no gene assigned.
- H2O + L-Tryptophan <-> Indole + Ammonium + Pyruvate in the cytosol. Tryptophanase (L-tryptophan) (EC 4.1.99.1), no gene assigned.